Protoporphyrin-IX biosynthesis in Prevotella heparinolytica

Class: Porphyrin-containing compound metabolism. Proteins placed by automatic annotation (unreviewed entries).

Sub-pathway: protoporphyrinogen-IX from coproporphyrinogen-III (AdoMet route)
Step 1 of 1: coproporphyrinogen dehydrogenase (EC 1.3.98.3). Genes: hemN (EII33_04855, A0A3P2A9Y7)
  coproporphyrinogen III + 2 S-adenosyl-L-methionine = protoporphyrinogen IX + 2 5'-deoxyadenosine + 2 L-methionine + 2 CO2 [RHEA:15425]
